LPS lipid A biosynthesis in Vicingus serpentipes

Class: Bacterial outer membrane biogenesis. Proteins placed by automatic annotation (unreviewed entries).

Member: UDP-3-O-(3-hydroxymyristoyl)glucosamine N-acyltransferase (EC 2.3.1.191). Genes: lpxD (FRY74_08390, A0A5C6RVQ4), lpxD (FRY74_01000, A0A5C6RWW1)
  a UDP-3-O-[(3R)-3-hydroxyacyl]-alpha-D-glucosamine + a (3R)-hydroxyacyl-[ACP] = a UDP-2-N,3-O-bis[(3R)-3-hydroxyacyl]-alpha-D-glucosamine + holo-[ACP] + H(+) [RHEA:53836]
